Organism: Eragrostis curvula
Source: MapMan bin assignment (PLAZA 5.0)

Genes assigned to this bin (2):
- EJB05_41769
- EJB05_44485

MapMan bin: RNA biosynthesis > organelle machinery > RNA polymerase activities > nuclear-encoded organellar RNA polymerase (NEP)
Identifier: 15.6.1.1
Parent bin: RNA biosynthesis > organelle machinery > RNA polymerase activities
